MapMan bin: Cellular respiration > oxidative phosphorylation > ATP synthase complex > regulation > regulatory protein (IF1)
Species: Arabidopsis thaliana
Database: MapMan bin assignment (MapMan store resource 532)
Identifier: 2.4.6.4.1
Parent bin: Cellular respiration > oxidative phosphorylation > ATP synthase complex > regulation

Genes assigned to this bin (1):
- AT5G04750 (F1F0-ATPase inhibitor protein)
